L-histidine biosynthesis in Moheibacter sediminis

Class: Amino-acid biosynthesis. Proteins placed by automatic annotation (unreviewed entries).

Sub-pathway: L-histidine from 5-phospho-alpha-D-ribose 1-diphosphate
Step 1 of 9: ATP phosphoribosyltransferase (EC 2.4.2.17). Genes: hisG (SAMN06296427_102367, A0A1W1ZCX5)
  1-(5-phospho-beta-D-ribosyl)-ATP + diphosphate = 5-phospho-alpha-D-ribose 1-diphosphate + ATP [RHEA:18473]
Step 2 of 9: phosphoribosyl-ATP diphosphatase (EC 3.6.1.31). Genes: SAMN06296427_102182 (A0A1W1Z4A2)
  1-(5-phospho-beta-D-ribosyl)-ATP + H2O = 1-(5-phospho-beta-D-ribosyl)-5'-AMP + diphosphate + H(+) [RHEA:22828]
Step 3 of 9: phosphoribosyl-AMP cyclohydrolase (EC 3.5.4.19); phosphoribosyl-ATP diphosphatase (EC 3.6.1.31). Genes: hisI (SAMN06296427_102360, A0A1W1ZBP7)
  1-(5-phospho-beta-D-ribosyl)-5'-AMP + H2O = 1-(5-phospho-beta-D-ribosyl)-5-[(5-phospho-beta-D-ribosylamino)methylideneamino]imidazole-4-carboxamide [RHEA:20049]
  1-(5-phospho-beta-D-ribosyl)-ATP + H2O = 1-(5-phospho-beta-D-ribosyl)-5'-AMP + diphosphate + H(+) [RHEA:22828]
Step 4 of 9: 1-(5-phosphoribosyl)-5-[(5-phosphoribosylamino)methylideneamino]imidazole-4-carboxamide isomerase (EC 5.3.1.16). Genes: hisA (SAMN06296427_102362, A0A1W1ZBL7)
  1-(5-phospho-beta-D-ribosyl)-5-[(5-phospho-beta-D-ribosylamino)methylideneamino]imidazole-4-carboxamide = 5-[(5-phospho-1-deoxy-D-ribulos-1-ylimino)methylamino]-1-(5-phospho-beta-D-ribosyl)imidazole-4-carboxamide [RHEA:15469]
Step 5 of 9: imidazole glycerol-phosphate synthase (EC 4.3.2.10). Genes: hisF (SAMN06296427_102361, A0A1W1ZC96)
  5-[(5-phospho-1-deoxy-D-ribulos-1-ylimino)methylamino]-1-(5-phospho-beta-D-ribosyl)imidazole-4-carboxamide + L-glutamine = D-erythro-1-(imidazol-4-yl)glycerol 3-phosphate + 5-amino-1-(5-phospho-beta-D-ribosyl)imidazole-4-carboxamide + L-glutamate + H(+) [RHEA:24793]
Step 5 of 9: imidazole glycerol-phosphate synthase (EC 4.3.2.10); glutaminase (EC 3.5.1.2). Genes: hisH (SAMN06296427_102363, A0A1W1ZCU0)
  5-[(5-phospho-1-deoxy-D-ribulos-1-ylimino)methylamino]-1-(5-phospho-beta-D-ribosyl)imidazole-4-carboxamide + L-glutamine = D-erythro-1-(imidazol-4-yl)glycerol 3-phosphate + 5-amino-1-(5-phospho-beta-D-ribosyl)imidazole-4-carboxamide + L-glutamate + H(+) [RHEA:24793]
  L-glutamine + H2O = L-glutamate + NH4(+) [RHEA:15889]
Step 6 of 9: imidazoleglycerol-phosphate dehydratase (EC 4.2.1.19); histidinol-phosphatase (EC 3.1.3.15). Genes: hisB (SAMN06296427_102364, A0A1W1ZBS1)
  D-erythro-1-(imidazol-4-yl)glycerol 3-phosphate = 3-(imidazol-4-yl)-2-oxopropyl phosphate + H2O [RHEA:11040]
  L-histidinol phosphate + H2O = L-histidinol + phosphate [RHEA:14465]
Step 7 of 9: histidinol-phosphate transaminase (EC 2.6.1.9). Genes: hisC (SAMN06296427_102365, A0A1W1ZBU1)
  L-histidinol phosphate + 2-oxoglutarate = 3-(imidazol-4-yl)-2-oxopropyl phosphate + L-glutamate [RHEA:23744]
Step 9 of 9: histidinol dehydrogenase (EC 1.1.1.23). Genes: hisD (SAMN06296427_102366, A0A1W1ZBS2)
  L-histidinol + 2 NAD(+) + H2O = L-histidine + 2 NADH + 3 H(+) [RHEA:20641]
